Pentose and glucuronate interconversion in Algoriphagus halophilus

Class: Carbohydrate metabolism. Proteins placed by automatic annotation (unreviewed entries).

Member: glucuronate isomerase (EC 5.3.1.12). Genes: uxaC (SAMN05444394_1738, A0A1N6E5J5)
  D-glucuronate = D-fructuronate [RHEA:13049]
  aldehydo-D-galacturonate = keto-D-tagaturonate [RHEA:27702]
Member: mannonate dehydratase (EC 4.2.1.8). Genes: uxuA (SAMN05444394_1740, A0A1N6E5G6)
  D-mannonate = 2-dehydro-3-deoxy-D-gluconate + H2O [RHEA:20097]
